MapMan bin: Solute transport > carrier-mediated transport > CPA superfamily > CPA-1 family
Species: Chara braunii
Database: MapMan bin assignment (PLAZA 5.0)
Identifier: 24.2.8.1
Parent bin: Solute transport > carrier-mediated transport > CPA superfamily
Child terms with annotated genes: Solute transport > carrier-mediated transport > CPA superfamily > CPA-1 family > proton:cation antiporter (NHX) (4)

Solute transport > carrier-mediated transport > CPA superfamily > CPA-1 family > proton:cation antiporter (NHX) (4):
CBR_g54785 CBR_g4710 CBR_g6613 CBR_g31696
